Miscellaneous in Rhinopithecus bieti
Subsystem of 61621 (GEMsforTrophicLevels), a genome-scale metabolic model of Rhinopithecus bieti. It holds 97 reactions and 84 genes.

- CO2 + H2O ⇌ carbonate in the extracellular. HMR_5407 (EC 4.2.1.1), encoded by CA5A or CA12 or CA14 or CA6 or CA8 or CA4 or CA9 or NAE1 or CA2 or CA3 or CA1 or CA13 or CA7. PMID 10938543, 11493685, 12713833, 12747791, 14640555, 17259996, 17504134, 17826101, 7011879, 7672338.
- carbonate → H+ + HCO3- in the extracellular. HMR 5409, no gene assigned.
- CO2 + H2O → H+ + HCO3- in the cytosol. HMR_3955 (EC 4.2.1.1), encoded by CA5A or CA12 or CA14 or CA6 or CA8 or CA4 or CA9 or NAE1 or CA2 or CA3 or CA1 or CA13 or CA7.
- H+ + HCO3- ⇌ carbonate in the cytosol. HMR_8749, no gene assigned.
- CO2 + H2O ⇌ carbonate in the cytosol. HMR_5406 (EC 4.2.1.1), encoded by CA5A or CA12 or CA14 or CA6 or CA8 or CA4 or CA9 or NAE1 or CA2 or CA3 or CA1 or CA13 or CA7. PMID 10938543, 11493685, 12713833, 12747791, 14640555, 17259996, 17504134, 17826101, 7011879, 7672338.
- 2 H2O2 → 2 H2O + O2 in the peroxisome. HMR_3984 (EC 1.11.1.6), encoded by CAT or ABTB2. PMID 12054464, 1657986.
- H2O2 + methanol → formaldehyde + 2 H2O in the cytosol. HMR_4201 (EC 1.11.1.6, 1.11.1.7), encoded by CAT or EPX or PXDNL or LPO or PRDX6 or PXDN. PMID 12054464.
- methanol + NAD+ → formaldehyde + H+ + NADH in the cytosol. HMR_4202 (EC 1.1.1.244), encoded by ADH6 or PTGR3 or ENSRBIG00000035994 or ADHFE1 or ADH4 or ADH5.
- NH4+ ⇌ H+ + NH3 in the cytosol. HMR_5127, no gene assigned.
- NH4+ ⇌ H+ + NH3 in the extracellular. HMR_5128, no gene assigned.
- H2O + triphosphate → H+ + Pi + PPi in the cytosol. HMR_5363 (EC 3.6.1.25), no gene assigned. PMID 11278456.
- H2O + PPi → H+ + 2 Pi in the nucleus. HMR_7794, encoded by LHPP or PPA1 or ENSRBIG00000039368 or PRUNE1 or PPA2.
- H2O + triphosphate → H+ + Pi + PPi in the mitochondria. HMR_8617, no gene assigned.
- H+ + HCO3- ⇌ carbonate in the mitochondria. HMR_8750, no gene assigned.
- CO2 + H2O ⇌ carbonate in the mitochondria. HMR_8751 (EC 4.2.1.1), encoded by CA5A.
- H2O2 + methanol → formaldehyde + 2 H2O in the lysosome. HMR_8752 (EC 1.11.1.7, 1.11.1.8, 1.11.2.2), encoded by EPX or LPO or TPO or PRDX6 or MPO.
- H+ + NADP+ + 2 reduced ferredoxin ⇌ NADPH + 2 oxidized ferredoxin in the mitochondria. HMR_7741 (EC 1.18.1.2), encoded by FDXR.
- H+ + NADPH + ubiquinone → NADP+ + ubiquinol in the cytosol. Thioredoxin (Ubiquinone 10) Reductase (NADPH) (EC 1.8.1.9), encoded by TXNRD1 or LOC108543200. PMID 12435734, 8577704, 8999974.
- H+ + NADH + ubiquinone → NAD+ + ubiquinol in the cytosol. Thioredoxin (Ubiquinone 10) Reductase (NADH) (EC 1.8.1.9), encoded by TXNRD1 or LOC108543200. PMID 12435734, 8577704, 8999974.
- 2 ferrocytochrome B5 + 2 H+ + O2 + palmitoyl-CoA → 2 ferricytochrome B5 + 2 H2O + palmitoleoyl-CoA in the cytosol. Steroyl Coenzyme A, Hydrogen-Donor:Oxygen Oxidoreductase Polyunsaturated Fatty Acid Biosynthesis (EC 1.14.19.1), encoded by SCD5 or SCD. PMID 15907797, 17530838, 18286258.
- 2 ferrocytochrome B5 + 2 H+ + O2 + stearoyl-CoA → 2 ferricytochrome B5 + 2 H2O + oleoyl-CoA in the cytosol. Steroyl Coenzyme A, Hydrogen-Donor:Oxygen Oxidoreductase Polyunsaturated Fatty Acid Biosynthesis (EC 1.14.19.1), encoded by SCD5 or SCD. PMID 15907797, 17530838, 18286258.
- 3 H2O + 6-[(1S,2R)-1,2-dihydroxy-3-triphosphooxypropyl]-7,8-dihydropterin ⇌ dihydroneopterin + 2 H+ + 3 Pi in the extracellular. 2-Amino-4-Hydroxy-6- (Erythro-1, 2, 3-Trihydroxypropyl) Dihydropteridine Triphosphate Phosphohydrolase (Alkaline Optimum) (EC 3.1.3.1), encoded by ALPL. PMID 1730777.
- H2O + NAD+ + 3,4-dihydroxymandelaldehyde ⇌ 2 H+ + NADH + 3,4-dihydroxymandelate in the mitochondria. 3, 4-Dihydroxymandelaldehyde:NAD+ Oxidoreductase Tyrosine Metabolism (EC 1.2.1.5), encoded by ALDH1A3 or LOC108518605 or ALDH3B1 or ALDH3A1. PMID 10424772, 11958479, 3466164.
- H2O + NADP+ + 3,4-dihydroxymandelaldehyde → 2 H+ + NADPH + 3,4-dihydroxymandelate in the mitochondria. 3, 4-Dihydroxymandelaldehyde:NADP+ Oxidoreductase Tyrosine Metabolism (EC 1.2.1.5), encoded by ALDH1A3 or LOC108518605 or ALDH3B1 or ALDH3A1. PMID 11790142, 12604221.
- H2O + NAD+ + 3-methoxy-4-hydroxyphenylacetaldehyde ⇌ 2 H+ + NADH + homovanillate in the mitochondria. 3-Methoxy-4-Hydroxyphenylacetaldehyde:NAD+ Oxidoreductase Tyrosine Metabolism (EC 1.2.1.5), encoded by ALDH1A3 or LOC108518605 or ALDH3B1 or ALDH3A1. PMID 17379813, 18621017.
- H2O + NADP+ + 3-methoxy-4-hydroxyphenylacetaldehyde → 2 H+ + NADPH + homovanillate in the mitochondria. 3-Methoxy-4-Hydroxyphenylacetaldehyde:NADP+ Oxidoreductase Tyrosine Metabolism (EC 1.2.1.5), encoded by ALDH1A3 or LOC108518605 or ALDH3B1 or ALDH3A1. PMID 1898068.
- H2O + NAD+ + 3-methoxy-4-hydroxyphenylglycolaldehyde ⇌ 2 H+ + NADH + vanillylmandelate in the mitochondria. 3-Methoxy-4-Hydroxyphenylglycolaldehyde:NAD+ Oxidoreductase Tyrosine Metabolism (EC 1.2.1.5), encoded by ALDH1A3 or LOC108518605 or ALDH3B1 or ALDH3A1. PMID 17379813, 18621017.
- H2O + NADP+ + 3-methoxy-4-hydroxyphenylglycolaldehyde → 2 H+ + NADPH + vanillylmandelate in the mitochondria. 3-Methoxy-4-Hydroxyphenylglycolaldehyde:NADP+ Oxidoreductase Tyrosine Metabolism (EC 1.2.1.5), encoded by ALDH1A3 or LOC108518605 or ALDH3B1 or ALDH3A1. PMID 17379813, 18621017.
- 4 H+ + uroporphyrinogen I ⇌ 4 CO2 + coproporphyrinogen I in the extracellular. Uroporphyrinogen I Carboxy-Lyase (EC 4.1.1.37), encoded by UROD. PMID 17360334.
- cholesterol + (2E)-hexadecenoyl-CoA → cholesterol-ester-palmn + CoA in the endoplasmic reticulum. Sterol O-Acyltransferase (EC 2.3.1.26), encoded by SOAT1 or SOAT2. PMID 2760547, 7822296, 9242919.
- sn-glycerol-3-phosphate + (2E)-hexadecenoyl-CoA → 1-acylglycerol-3P-palmn + CoA in the cytosol. Glycerol-3-Phosphate 1-O-Acyltransferase (EC 2.3.1.15), encoded by GPAT3 or ENSRBIG00000036826 or GPAT4. PMID 12573444, 17170135, 17389595.
- H2O + GM1 → galactose + GM2 in the extracellular. D-Galactosyl-N-Acetyl-D-Galactosaminyl- (N-Acetylneuraminyl)-D- Galactosyl-D-Glucosylceramide Galactohydrolase (EC 3.2.1.23), encoded by GLB1. PMID 12133002, 4475632, 5810070.
- butyryl-CoA + ubiquinone → crotonyl-CoA + ubiquinol in the mitochondria. Acyl-CoA Oxidase (EC 1.3.3.6), encoded by ACOX3 or ACOX1. PMID 17603022, 1774065, 3597357, 6240978, 7876265.
- gamma-linolenoyl-CoA + 4 H+ + 2 malonyl-CoA + 2 NADPH + 2 O2 → 4 CO2 + 2 CoA + dihomo-gamma-linolenoyl-CoA + 2 H2O + 2 NADP+ in the endoplasmic reticulum. Long-Chain-Acyl Coenzyme A Dehydrogenase (EC 2.3.1.86), no gene assigned.
- H+ + H2O2 + thiocyanate ⇌ H2O + hypothiocyanite in the extracellular. Dihydrolipoyl Dehydrogenase (EC 1.8.1.4), encoded by LPO. PMID 11013238, 9665099.
- H+ + H2O2 + thiocyanate ⇌ H2O + hypothiocyanite in the lysosome. Dihydrolipoyl Dehydrogenase (EC 1.8.1.4), encoded by PRDX6 or MPO. PMID 11013238, 9665099.
- H+ + H2O2 + thiocyanate ⇌ H2O + hypothiocyanite in the mitochondria. Dihydrolipoyl Dehydrogenase (EC 1.8.1.4), encoded by BCKDHA or DLD or BCKDHB. PMID 11013238, 9665099.
- H+ + H2O2 + thiocyanate ⇌ H2O + hypothiocyanite in the nucleus. Dihydrolipoyl Dehydrogenase (EC 1.8.1.4), encoded by MPO. PMID 11013238, 9665099.
- H2O + beta-casomorphin ⇌ isoleucine + beta-casomorphin (1-6) in the extracellular. RE0936, encoded by ACE2. PMID 10969042, 11815627.
- H2O + neocasomorphin ⇌ isoleucine + neocasomorphin (1-5) in the extracellular. RE0937 (EC 3.1.6.2), encoded by ACE2. PMID 10969042, 11815627.
- H2O + apelin-13 ⇌ phenylalanine + apelin-(1-12) in the extracellular. RE0938, encoded by ACE2. PMID 10969042, 11384769, 11815627.
- 2 H2O + kinetensin ⇌ leucine + phenylalanine + kinetensin 1-7 in the extracellular. Chymase (EC 3.4.21.39), encoded by CMA1. PMID 1800960.
- H2O + kinetensin ⇌ leucine + kinetensin 1-8 in the extracellular. Carboxypeptidase A (EC 3.4.17.1), encoded by CPA6 or CPA2 or CPA1 or CPA5. PMID 1800960.
- H2O + neuromedin N ⇌ leucine + neuromedin N(1-4) in the extracellular. Carboxypeptidase A (EC 3.4.17.1), encoded by CPA6 or CPA2 or CPA1 or CPA5. PMID 1309362.
- 3 H2O2 + 2 Cyanosulfurous Acid Anion → 6 H+ + 2 H2O + 2 sulfite + 2 Cyanate in the cytosol. Peroxidase (EC 1.11.1.7), encoded by TPO or PRDX6. PMID 11013238.
- 3 H2O2 + 2 Cyanosulfurous Acid Anion → 6 H+ + 2 H2O + 2 sulfite + 2 Cyanate in the extracellular. Peroxidase (EC 1.11.1.7), encoded by LPO. PMID 11013238.
- 3 H2O2 + 2 Cyanosulfurous Acid Anion → 6 H+ + 2 H2O + 2 sulfite + 2 Cyanate in the lysosome. Peroxidase (EC 1.11.1.7), encoded by PRDX6 or MPO. PMID 11013238.
- 3 H2O2 + 2 Cyanosulfurous Acid Anion → 6 H+ + 2 H2O + 2 sulfite + 2 Cyanate in the nucleus. Peroxidase (EC 1.11.1.7), encoded by MPO. PMID 11013238.
- H2O + neurotensin ⇌ neurotensin 1-10 + neurotensin 11-13 in the mitochondria. Neurolysin (EC 3.4.24.16), encoded by NLN. PMID 11284698, 8869556, 9257187.
- 2 H2O + Dynorphin B ⇌ dynorphin A-(1-5) + Dynorphin B (10-13) + Dynorphin B (6-9) in the cytosol. Thimet Oligopeptidase (EC 3.4.24.15), no gene assigned. PMID 11284698, 8373360.
- H2O + 2,3-cyclic-UMP ⇌ H+ + 3-UMP in the extracellular. 2',3'-Cyclic-Nucleotide 3'-Phosphodiesterase (EC 3.1.4.37), encoded by CNP. PMID 12225906.
- H+ + NADH + O2 + allopregnanolone → H2O + NAD+ + 21-hydroxyallopregnanolone in the endoplasmic reticulum. Steroid 21-Monooxygenase (EC 1.14.99.10), encoded by CYP21A2 or ENSRBIG00000041573. PMID 12376740.
- H+ + NADH + O2 + 8-Dehydrocholesterol → H2O + NAD+ + 27Alpha-Hydroxy-8-Dehydrocholesterol in the cytosol. RE2221, no gene assigned. PMID 11254748, 12581873.
- H+ + NADH + O2 + 8-Dehydrocholesterol → H2O + NAD+ + 27Alpha-Hydroxy-8-Dehydrocholesterol in the mitochondria. RE2221, encoded by CYP27A1. PMID 11254748, 12581873.
- H2O + neuromedin B ⇌ neuromedin B(1-3) + neuromedin B(4-10) in the lysosome. Tripeptidyl-Peptidase I (EC 3.4.14.9), encoded by TPP1. PMID 12038963.
- UDP-glucuronate + 3-carboxy-alpha-chromanol → UDP + alpha-CEHC-glucuronide in the endoplasmic reticulum. Glucuronosyltransferase (EC 2.4.1.17), encoded by LOC108536929 or LOC108536928 or LOC108514801 or LOC108520127 or LOC108514800 or LOC108540985. PMID 10191290.
- UDP-glucuronate + gamma-carboxyethyl-hydroxychroman → UDP + gamma-CEHC-glucuronide in the endoplasmic reticulum. Glucuronosyltransferase (EC 2.4.1.17), encoded by LOC108536929 or LOC108536928 or LOC108514801 or LOC108520127 or LOC108514800 or LOC108540985. PMID 10191290.
- H2O + 5-Ht-Moduline ⇌ L-Leucyl-L-Serine + L-Alanyl-L-Leucine in the cytosol. RE2444 (EC 2.5.1.18), no gene assigned. PMID 10440096.
- H2O + N-acetyl-seryl-aspartyl-lysyl-proline ⇌ N-acetyl-seryl-aspartate + lysyl-proline in the extracellular. Peptidyl-Dipeptidase A (EC 3.4.15.1), encoded by LOC108536285 or ACE2. PMID 11244003.
- H+ + NADPH + O2 + Diazepam → formaldehyde + H2O + NADP+ + Nordazepam in the cytosol. Quinine 3-Monooxygenase (EC 1.14.13.67), no gene assigned. PMID 9586962.
- chloride + H+ + H2O2 ⇌ H2O + hypochlorite in the extracellular. Peroxidase (EC 1.11.1.7), encoded by LPO. PMID 10753880.
- H+ + nitrite + hypochlorite ⇌ H2O + nitryl-chloride in the extracellular. Peroxidase (EC 1.11.1.7), encoded by LPO. PMID 9450756.
- H+ + H2O2 + chloride ⇌ H2O + hypochlorite in the lysosome. Peroxidase (EC 1.11.1.7), encoded by PRDX6 or MPO. PMID 10753880.
- H+ + hypochlorite + nitrite ⇌ H2O + nitryl-chloride in the lysosome. Peroxidase (EC 1.11.1.7), encoded by PRDX6 or MPO. PMID 9450756.
- H+ + H2O2 + chloride ⇌ H2O + hypochlorite in the nucleus. Peroxidase (EC 1.11.1.7), encoded by MPO. PMID 10753880.
- H+ + hypochlorite + nitrite ⇌ H2O + nitryl-chloride in the nucleus. Peroxidase (EC 1.11.1.7), encoded by MPO. PMID 9450756.
- H2O + gamma-CEHC-glucuronide ⇌ H+ + glucuronate + gamma-carboxyethyl-hydroxychroman in the extracellular. Beta-Glucuronidase (EC 3.2.1.31), encoded by KL. PMID 10191290.
- H2O + alpha-CEHC-glucuronide ⇌ H+ + glucuronate + 3-carboxy-alpha-chromanol in the extracellular. Beta-Glucuronidase (EC 3.2.1.31), encoded by KL. PMID 10191290, 10690708, 11087858, 11818531.
- H2O + gamma-CEHC-glucuronide ⇌ glucuronate + H+ + gamma-carboxyethyl-hydroxychroman in the lysosome. Beta-Glucuronidase (EC 3.2.1.31), encoded by GUSB. PMID 10191290.
- H2O + alpha-CEHC-glucuronide ⇌ glucuronate + H+ + 3-carboxy-alpha-chromanol in the lysosome. Beta-Glucuronidase (EC 3.2.1.31), encoded by GUSB. PMID 10191290, 10690708, 11087858, 11818531.
- UDP-glucuronate + 2-Hydroxyamino-3,8-Dimethylimidazo[4,5-F]Quinoxaline → H+ + UDP + 2-Hydroxyamino-Meiqx-N2-(Beta-1-Glucosiduronyl)-2-Hydroxyamino-3,8-Dimethylimidazo[4,5-F]Quinoxaline in the endoplasmic reticulum. Glucuronosyltransferase (EC 2.4.1.17), encoded by LOC108536929 or LOC108536928 or LOC108514801 or LOC108520127 or LOC108514800 or LOC108540985. PMID 10537291.
- 3 DHA + 5 H+ + 5 O2- → 3 10-peroxy-docosahexaenoate + 4 H2O in the cytosol. RE2852C, no gene assigned. PMID 10694406.
- 3-(Methylthio)Propionate ⇌ Methanethiol + Acrylate in the cytosol. RE3515 (EC 1.14.13.30), no gene assigned. PMID 479166.
- PAPS + P-Cresol → PAP + P-Cresol Sulfate in the cytosol. P-Cresol Sulfate Formation from P-Cresol, encoded by LOC108523684 or LOC108523679. PMID 19667173, 22306194.
- H2O + NADP+ + Indole → 2 H+ + NADPH + Indoxyl in the cytosol. Indoxyl Formation from Indole, encoded by CYP2E1. PMID 11808865, 12064372, 21343587.
- PAPS + Indoxyl → PAP + Indoxyl Sulfate in the cytosol. Indoxyl Sulfate Formation from Indoxyl, encoded by LOC108523684 or LOC108523679. PMID 11808865, 12064372, 21343587.
- SAM + Band Membrane Protein (Universal, Erythrocyte --> 2.1,3,4.1) ⇌ H+ + SAH + Band Membrane Protein (Methylated, Universal, Erythrocyte -> 2.1,3,4.1) in the cytosol. Band Membrane Protein-Methyltransferase, no gene assigned. PMID 21749716.
- H+ + OAA → CO2 + pyruvate in the cytosol. Oxaloacetate Decarboxylase (EC 1.1.1.38, 1.1.1.40, 4.1.1.3), no gene assigned.
- de-Fuc form of PA6 (wo peptide linkage) [cytosol] ⇌ de-Fuc form of PA6 (wo peptide linkage) [lysosome]. Transport of De-Fuc Form of Pa6, Lysosomal, no gene assigned.
- oxidized dithiothreitol + 3-hydroxy-2-methyl-3-phytyl-2,3-dihydronaphthoquinone → dithiothreitol + 2,3-epoxy-2,3-dihydro-2-methyl-3-phytyl-1,4-naphthoquinone in the cytosol. HMR_10070, no gene assigned.
- dADP + H2O + oxidized thioredoxin → ADP + thioredoxin in the mitochondria. 2-Deoxyuridine 5-Diphosphate:Oxidized-Thioredoxin 2-Oxidoreductase (EC 1.17.4.1), encoded by (RRM2B and RRM2 and TXN2 and RRM1) or (RRM2B and RRM2 and RRM1). PMID 5553404, 5671058.
- NADP+ + thioredoxin → H+ + NADPH + oxidized thioredoxin in the mitochondria. NADPH:Oxidized-Thioredoxin Oxidoreductase (EC 1.8.1.9), encoded by TXNRD2 or TXNRD1 or LOC108543200. PMID 5553404, 5671058.
- dGDP + H2O + oxidized thioredoxin → GDP + thioredoxin in the mitochondria. 2-Deoxyuridine 5-Diphosphate:Oxidized-Thioredoxin 2-Oxidoreductase (EC 1.17.4.1), encoded by (RRM2B and RRM2 and TXN2 and RRM1) or (RRM2B and RRM2 and RRM1). PMID 5553404, 5671058.
Boundary reactions, extracellular, both ways: PI pool; 12(S)-HHT; 5-S-glutathionyl-L-dopa; 5-S-Cysteinylglycine Dopa; 5-S-cysteinyldopa; Galactosyl Glucosyl Ceramide; GA1; GM1alpha; GM2alpha; Ganglioside Gm1; GM1b; GD1b; GT1b; NADH.

Genes: CA5A, CA12, CA14, CA6, CA8, CA4, CA9, NAE1, CA2, CA3, CA1, CA13, CA7, CAT, ABTB2, EPX, PXDNL, LPO, PRDX6, PXDN, ADH6, PTGR3, ENSRBIG00000035994, ADHFE1, ADH4, ADH5, LHPP, PPA1, ENSRBIG00000039368, PRUNE1, PPA2, TPO, MPO, FDXR, TXNRD1, LOC108543200, SCD5, SCD, ALPL, ALDH1A3, LOC108518605, ALDH3B1, ALDH3A1, UROD, SOAT1, SOAT2, GPAT3, ENSRBIG00000036826, GPAT4, GLB1, RRM2B, RRM2, TXN2, RRM1, TXNRD2, ACOX3, ACOX1, BCKDHA, DLD, BCKDHB, ACE2, NLN, CNP, CYP21A2, ENSRBIG00000041573, CYP27A1, CMA1, CPA6, CPA2, CPA1, CPA5, TPP1, LOC108536929, LOC108536928, LOC108514801, LOC108520127, LOC108514800, LOC108540985, LOC108536285, KL, GUSB, LOC108523684, LOC108523679, CYP2E1